One subsystem of EMBL GEMs Streptomyces avermitilis MA 4680 NBRC 14893, a genome-scale metabolic model of Streptomyces avermitilis MA 4680 NBRC 14893: 10 reactions and 15 genes.
The model file names no subsystems; reactions are grouped by the subsystem or pathway that their identifiers have in BiGG, VMH, KEGG or MetaCyc, so a group may be only a fragment of its pathway.

reaction | equation | compartment | EC | gene rule | PMID
Glucose 6-phosphate dehydrogenase | D-Glucose 6-phosphate + NADP+ <-> 6-phospho-D-glucono-1,5-lactone + H+ + NADPH | cytosol | 1.1.1.49 | WP_010987713.1 | -
6-phosphogluconolactonase | 6-phospho-D-glucono-1,5-lactone + H2O -> 6-Phospho-D-gluconate + H+ | cytosol | 3.1.1.31 | WP_010982968.1 or WP_010987711.1 or WP_010988824.1 | -
6-phosphogluconate dehydratase | 6-Phospho-D-gluconate -> 2-Dehydro-3-deoxy-D-gluconate 6-phosphate + H2O | cytosol | 4.2.1.12 | - | -
2-dehydro-3-deoxy-phosphogluconate aldolase | 2-Dehydro-3-deoxy-D-gluconate 6-phosphate -> Glyceraldehyde 3-phosphate + Pyruvate | cytosol | 4.1.2.55 | WP_010987280.1 | -
Transaldolase | Glyceraldehyde 3-phosphate + Sedoheptulose 7-phosphate <-> D-Erythrose 4-phosphate + D-Fructose 6-phosphate | cytosol | 2.2.1.2 | WP_010987714.1 | -
Transketolase | D-Erythrose 4-phosphate + D-Xylulose 5-phosphate <-> D-Fructose 6-phosphate + Glyceraldehyde 3-phosphate | cytosol | 2.2.1.1 | WP_010983330.1 or WP_010987715.1 or (WP_010983063.1 and WP_010983330.1) | -
Transketolase | Alpha-D-Ribose 5-phosphate + D-Xylulose 5-phosphate <-> Glyceraldehyde 3-phosphate + Sedoheptulose 7-phosphate | cytosol | 2.2.1.1 | WP_010983330.1 or WP_010987715.1 or (WP_010983063.1 and WP_010983330.1) | -
Phosphogluconate dehydrogenase | 6-Phospho-D-gluconate + NADP+ -> CO2 + NADPH + D-Ribulose 5-phosphate | cytosol | 1.1.1.44 | WP_010983210.1 or WP_010985743.1 or WP_010988644.1 | -
Ribulose 5-phosphate 3-epimerase | D-Ribulose 5-phosphate <-> D-Xylulose 5-phosphate | cytosol | 5.1.3.1 | WP_010988278.1 | -
Ribose-5-phosphate isomerase | Alpha-D-Ribose 5-phosphate <-> D-Ribulose 5-phosphate | cytosol | 5.3.1.6 | WP_010982986.1 or WP_037651483.1 | -

Genes: WP_010987280.1, WP_010987713.1, WP_010983210.1, WP_010985743.1, WP_010988644.1, WP_010982968.1, WP_010987711.1, WP_010988824.1, WP_010988278.1, WP_010982986.1, WP_037651483.1, WP_010987714.1, WP_010983330.1, WP_010987715.1, WP_010983063.1

Subsystem: Pentose phosphate pathway